One subsystem of EMBL GEMs Mycoplasma molare ATCC 27746, a genome-scale metabolic model of Mycoplasma molare ATCC 27746: 47 reactions and 16 genes.
The model file names no subsystems; reactions are grouped by the subsystem or pathway that their identifiers have in BiGG, VMH, KEGG or MetaCyc, so a group may be only a fragment of its pathway.

1. L-alanine transport via ABC system
   ATP [cytosol] + H2O [cytosol] + L-Alanine [extracellular space] => ADP [cytosol] + L-Alanine [cytosol] + H+ [cytosol] + Phosphate [cytosol]

2. L-aspartate transport via ABC system, EC 3.6.3.21
   ATP [cytosol] + H2O [cytosol] + L-Aspartate [extracellular space] => ADP [cytosol] + L-Aspartate [cytosol] + H+ [cytosol] + Phosphate [cytosol]

3. Calcium efflux  via ABC system, EC 3.6.3, 3.6.3.8
   ATP [cytosol] + Calcium [cytosol] + H2O [cytosol] => ADP [cytosol] + H+ [cytosol] + Phosphate [cytosol] + Calcium [extracellular space]
   Genes: WP_051542172.1

4. Chloride transport via proton antiport (2:1) (periplasm)
   H+ [cytosol] + 2 Chloride [extracellular space] <=> 2 Chloride [cytosol] + H+ [extracellular space]

5. COAt
   Coenzyme A [extracellular space] <=> Coenzyme A [cytosol]

6. Copper transport via ABC system, EC 3.6.3.4
   ATP [cytosol] + H2O [cytosol] + Cu2+ [extracellular space] => ADP [cytosol] + Cu2+ [cytosol] + H+ [cytosol] + Phosphate [cytosol]

7. Cytidine transport in via proton symport
   Cytidine [extracellular space] + H+ [extracellular space] => Cytidine [cytosol] + H+ [cytosol]

8. Dodecanoate transport via proton symport
   Dodecanoate (n-C12:0) [periplasm] + H+ [periplasm] => Dodecanoate (n-C12:0) [cytosol] + H+ [cytosol]

9. Dextrin transport in via proton symport
   H+ [extracellular space] + Dextrin [extracellular space] => H+ [cytosol] + Dextrin [cytosol]

10. Dihydroxyacetone transport via facilitated diffusion
   Dihydroxyacetone [extracellular space] <=> Dihydroxyacetone [cytosol]

11. Dipeptide transport via ABC system  cgly
   ATP [cytosol] + H2O [cytosol] + Cys-Gly [extracellular space] => ADP [cytosol] + Cys-Gly [cytosol] + H+ [cytosol] + Phosphate [cytosol]
   Genes: WP_027123443.1 and WP_027123445.1 and WP_027123645.1 and WP_027123647.1

12. Iron (II) transport via ABC system
   ATP [cytosol] + H2O [cytosol] + Fe2+ [extracellular space] => ADP [cytosol] + Fe2+ [cytosol] + H+ [cytosol] + Phosphate [cytosol]
   Genes: WP_027123420.1

13. Ferric iron uptake, plasma membrane
   Fe3+ [extracellular space] => Fe3+ [cytosol]

14. Folate transport via proton simport
   H+ [extracellular space] + Folate [extracellular space] <=> H+ [cytosol] + Folate [cytosol]

15. D-fructose transport via PEP:Pyr PTS
   Phosphoenolpyruvate [cytosol] + D-Fructose [extracellular space] => D-Fructose 1-phosphate [cytosol] + Pyruvate [cytosol]
   Genes: WP_027123473.1 or (WP_027123374.1 and WP_027123473.1 and WP_027123488.1)

16. Galactitol transport via PEP:Pyr PTS
   Phosphoenolpyruvate [cytosol] + Galactitol [extracellular space] => Galactitol 1-phosphate [cytosol] + Pyruvate [cytosol]

17. L-glutamine transport via ABC system, EC 3.6.3.21
   ATP [cytosol] + H2O [cytosol] + L-Glutamine [extracellular space] => ADP [cytosol] + L-Glutamine [cytosol] + H+ [cytosol] + Phosphate [cytosol]

18. Glycerol transport via uniport (facilitated diffusion)
   Glycerol [extracellular space] => Glycerol [cytosol]
   Genes: WP_036450146.1

19. Hexadecanoate transport via proton symport
   H+ [periplasm] + Hexadecanoate (n-C16:0) [periplasm] => H+ [cytosol] + Hexadecanoate (n-C16:0) [cytosol]

20. L histidine reversible transport via proton symport
   H+ [extracellular space] + L-Histidine [extracellular space] <=> H+ [cytosol] + L-Histidine [cytosol]

21. L-isoleucine transport via ABC system
   ATP [cytosol] + H2O [cytosol] + L-Isoleucine [extracellular space] => ADP [cytosol] + H+ [cytosol] + L-Isoleucine [cytosol] + Phosphate [cytosol]

22. L-leucine transport via ABC system
   ATP [cytosol] + H2O [cytosol] + L-Leucine [extracellular space] => ADP [cytosol] + H+ [cytosol] + L-Leucine [cytosol] + Phosphate [cytosol]

23. L malate reversible transport via proton symport
   H+ [extracellular space] + L-Malate [extracellular space] <=> H+ [cytosol] + L-Malate [cytosol]

24. MALTHPabc
   ATP [cytosol] + H2O [cytosol] + Maltoheptaose [extracellular space] => ADP [cytosol] + H+ [cytosol] + Maltoheptaose [cytosol] + Phosphate [cytosol]

25. D-mannose transport via PEP:Pyr PTS
   Phosphoenolpyruvate [cytosol] + D-Mannose [extracellular space] => D-Mannose 6-phosphate [cytosol] + Pyruvate [cytosol]
   Genes: WP_051542119.1 or (WP_027123374.1 and WP_027123488.1 and WP_051542119.1)

26. L-methionine transport via ABC system
   ATP [cytosol] + H2O [cytosol] + L-Methionine [extracellular space] => ADP [cytosol] + H+ [cytosol] + L-Methionine [cytosol] + Phosphate [cytosol]

27. Magnesium transport in/out via permease (no H+)
   Magnesium [extracellular space] => Magnesium [cytosol]
   Genes: WP_027123233.1

28. Manganese transport via ABC system, EC 3.6.3.35
   ATP [cytosol] + H2O [cytosol] + Mn2+ [extracellular space] => ADP [cytosol] + H+ [cytosol] + Mn2+ [cytosol] + Phosphate [cytosol]

29. Octadecanoate transport via proton symport
   H+ [periplasm] + Octadecanoate (n-C18:0) [periplasm] => H+ [cytosol] + Octadecanoate (n-C18:0) [cytosol]

30. Octadecenoate transport via proton symport
   H+ [periplasm] + Octadecenoate (n-C18:1) [periplasm] => H+ [cytosol] + Octadecenoate (n-C18:1) [cytosol]

31. Pdima translocase
   Phthiocerol dimycocerosate A (Mtb) [cytosol] => Phthiocerol dimycocerosate A (Mtb) [extracellular space]

32. L phenylalanine reversible transport via proton symport
   H+ [extracellular space] + L-Phenylalanine [extracellular space] <=> H+ [cytosol] + L-Phenylalanine [cytosol]

33. Phosphate transport via ABC system, EC 3.6.3.27
   ATP [cytosol] + H2O [cytosol] + Phosphate [extracellular space] => ADP [cytosol] + H+ [cytosol] + 2 Phosphate [cytosol]

34. Phosphate transport in/out via three Na+ symporter
   3 Sodium [extracellular space] + Phosphate [extracellular space] => 3 Sodium [cytosol] + Phosphate [cytosol]
   Genes: WP_084477565.1

35. Riboflavin transport in via proton symport
   H+ [extracellular space] + Riboflavin [extracellular space] => H+ [cytosol] + Riboflavin [cytosol]

36. Sulfur diffusion
   Sulfur [extracellular space] <=> Sulfur [cytosol]
   Genes: none (spontaneous)

37. Thiamine transport via ABC system
   ATP [cytosol] + H2O [cytosol] + Thiamin [extracellular space] => ADP [cytosol] + H+ [cytosol] + Phosphate [cytosol] + Thiamin [cytosol]

38. Thymidine transport in via proton symport
   H+ [extracellular space] + Thymidine [extracellular space] => H+ [cytosol] + Thymidine [cytosol]

39. Trehalose  transport via ABC system
   ATP [cytosol] + H2O [cytosol] + Trehalose [extracellular space] => ADP [cytosol] + H+ [cytosol] + Phosphate [cytosol] + Trehalose [cytosol]

40. Trehalose transport via PEP:Pyr PTS, EC 2.7.1.69
   Phosphoenolpyruvate [cytosol] + Trehalose [extracellular space] => Pyruvate [cytosol] + Alpha,alpha'-Trehalose 6-phosphate [cytosol]

41. L tryptophan reversible transport via proton symport
   H+ [extracellular space] + L-Tryptophan [extracellular space] <=> H+ [cytosol] + L-Tryptophan [cytosol]

42. Tetradecanoate transport via proton symport
   H+ [periplasm] + Tetradecanoate (n-C14:0) [periplasm] => H+ [cytosol] + Tetradecanoate (n-C14:0) [cytosol]

43. L tyrosine reversible transport via proton symport
   H+ [extracellular space] + L-Tyrosine [extracellular space] <=> H+ [cytosol] + L-Tyrosine [cytosol]

44. L-valine transport via ABC system
   ATP [cytosol] + H2O [cytosol] + L-Valine [extracellular space] => ADP [cytosol] + H+ [cytosol] + Phosphate [cytosol] + L-Valine [cytosol]

45. Zinc transport via ABC system, EC 3.6.3.5
   ATP [cytosol] + H2O [cytosol] + Zinc [extracellular space] => ADP [cytosol] + H+ [cytosol] + Phosphate [cytosol] + Zinc [cytosol]

46. Cobalt transport via ABC system
   ATP [cytosol] + H2O [cytosol] + Co2+ [extracellular space] => ADP [cytosol] + Co2+ [cytosol] + H+ [cytosol] + Phosphate [cytosol]
   Genes: WP_027123450.1 and WP_027123451.1 and WP_027123452.1

47. Cobalt (Co+2) transport via diffusion (extracellular to cytoplasm)
   Co2+ [cytosol] <=> Co2+ [extracellular space]

Subsystem: Transport